L-isoleucine biosynthesis in Thalassotalea euphylliae

Class: Amino-acid biosynthesis. Proteins placed by automatic annotation (unreviewed entries).

Sub-pathway: 2-oxobutanoate from L-threonine
Step 1 of 1: threonine ammonia-lyase (EC 4.3.1.19). Genes: ilvA (DXX94_11080, A0A3E0U3S2)
  L-threonine = 2-oxobutanoate + NH4(+) [RHEA:22108]

Sub-pathway: L-isoleucine from 2-oxobutanoate
Step 1 of 4: acetolactate synthase (EC 2.2.1.6). Genes: DXX94_00215 (A0A3E0TX39), DXX94_00210 (A0A3E0TXV5), DXX94_11100 (A0A3E0U3Q2)
  2 pyruvate + H(+) = (2S)-2-acetolactate + CO2 [RHEA:25249]
Step 2 of 4: ketol-acid reductoisomerase (NADP(+)) (EC 1.1.1.86); ketol-acid reductoisomerase [NAD(P)(+)] (EC 1.1.1.383). Genes: ilvC (DXX94_11115, A0A3E0U3B4)
  (2R)-2,3-dihydroxy-3-methylbutanoate + NADP(+) = (2S)-2-acetolactate + NADPH + H(+) [RHEA:22068]
  (2R,3R)-2,3-dihydroxy-3-methylpentanoate + NADP(+) = (S)-2-ethyl-2-hydroxy-3-oxobutanoate + NADPH + H(+) [RHEA:13493]
Step 3 of 4: dihydroxy-acid dehydratase (EC 4.2.1.9). Genes: ilvD (DXX94_11085, A0A3E0U3C2)
  (2R,3R)-2,3-dihydroxy-3-methylpentanoate = (S)-3-methyl-2-oxopentanoate + H2O [RHEA:27694]
  (2R)-2,3-dihydroxy-3-methylbutanoate = 3-methyl-2-oxobutanoate + H2O [RHEA:24809]
Step 4 of 4: branched-chain-amino-acid transaminase (EC 2.6.1.42). Genes: ilvE (DXX94_11620, A0A3E0U3Z4), ilvE (DXX94_11090, A0A3E0UB11)
  L-leucine + 2-oxoglutarate = 4-methyl-2-oxopentanoate + L-glutamate [RHEA:18321]
  L-valine + 2-oxoglutarate = 3-methyl-2-oxobutanoate + L-glutamate [RHEA:24813]
  L-isoleucine + 2-oxoglutarate = (S)-3-methyl-2-oxopentanoate + L-glutamate [RHEA:24801]
